One subsystem of AGORA2 Clostridium baratii 796 15, a genome-scale metabolic model of Clostridium baratii 796 15, version 2.01: 4 reactions and 5 genes.

reaction | equation | compartment | EC | gene rule | PMID
Dimethylallyltranstransferase | Dimethylallyl diphosphate + Isopentenyl diphosphate → Geranyl diphosphate + Diphosphate | cytosol | 2.5.1.1 | unknown gene and A1M12_RS08225 and unknown genes | -
Geranyltranstransferase | Geranyl diphosphate + Isopentenyl diphosphate → Farnesyl diphosphate + Diphosphate | cytosol | 2.5.1.10 | unknown genes and A1M12_RS08225 and unknown gene | -
Farnesyltranstransferase | Farnesyl diphosphate + Isopentenyl diphosphate → 2-trans,6-trans,10-trans-geranylgeranyl diphosphate(3-) + Diphosphate | cytosol | 2.5.1.29 | A1M12_RS13940 or A1M12_RS13905 | -
Farnesyltranstransferase (Trans, Trans, Cis-Geranylgeranyl Diphosphate-Generating) | Farnesyl diphosphate + Isopentenyl diphosphate → Diphosphate + trans,trans,cis-Geranylgeranyl diphosphate | cytosol | 2.5.1.- | A1M12_RS14255 or A1M12_RS08895 | -

Genes: A1M12_RS08225, A1M12_RS13940, A1M12_RS13905, A1M12_RS14255, A1M12_RS08895

Subsystem: Cholesterol metabolism